Organism: Tritrichomonas foetus. Proteins placed by automatic annotation (unreviewed entries).

Other members. Genes: TRFO_11421 (A0A1J4J3C9)

Pathway: FMN biosynthesis (cofactor biosynthesis) in Tritrichomonas foetus.
